# Basal transcription factors - Ferroplasma acidarmanus
KEGG pathway fac03022
Organism: Ferroplasma acidarmanus (Prokaryotes > Archaea > Thermoplasmatota > Ferroplasma)
The steps and any description are KEGG's general ones. This genome's genes are matched to them by orthology.
Class: Genetic Information Processing > Transcription

Genes
  FACI_IFERC01G1439: hypothetical protein [K03124]
  FACI_IFERC01G1441: hypothetical protein [K03124]
  FACI_IFERC01G0895: hypothetical protein [K03120]
  FACI_IFERC01G0613: hypothetical protein [K10844; EC 5.6.2.3]
